Organism: Grimontia marina. Proteins placed by automatic annotation (unreviewed entries).

Sub-pathway: protein N(6)-(lipoyl)lysine from octanoyl-[acyl-carrier-protein]
Step 1 of 2: lipoyl(octanoyl) transferase (EC 2.3.1.181). Genes: lipB (GMA8713_03605, A0A128FFH7)
  octanoyl-[ACP] + L-lysyl-[protein] = N(6)-octanoyl-L-lysyl-[protein] + holo-[ACP] + H(+) [RHEA:17665]
Step 2 of 2: lipoyl synthase (EC 2.8.1.8). Genes: lipA (GMA8713_03606, A0A128FGX5)
  [[Fe-S] cluster scaffold protein carrying a second [4Fe-4S](2+) cluster] + N(6)-octanoyl-L-lysyl-[protein] + 2 oxidized [2Fe-2S]-[ferredoxin] + 2 S-adenosyl-L-methionine + 4 H(+) = [[Fe-S] cluster scaffold protein] + N(6)-[(R)-dihydrolipoyl]-L-lysyl-[protein] + 4 Fe(3+) + 2 hydrogen sulfide + 2 5'-deoxyadenosine + 2 L-methionine + 2 reduced [2Fe-2S]-[ferredoxin] [RHEA:16585]

Pathway: protein lipoylation via endogenous pathway (protein modification) in Grimontia marina.
